Organism: Auritidibacter NML130574, genome GCF_003185725.2 (Actinomycetota); 11 of 11 orthologous groups of one pathway present.

- MurA, UDP-N-acetylglucosamine enolpyruvyl transferase (COG0766; EC 2.5.1.7): DCC27_RS01985 (WP_110100331.1, 446 aa)
  phosphoenolpyruvate + UDP-N-acetyl-alpha-D-glucosamine = UDP-N-acetyl-3-O-(1-carboxyvinyl)-alpha-D-glucosamine + phosphate
- MurB, UDP-N-acetylmuramate dehydrogenase (COG0812; 1.3.1.98): DCC27_RS00160 (WP_110100650.1, 360 aa)
  UDP-N-acetyl-alpha-D-muramate + NADP(+) = UDP-N-acetyl-3-O-(1-carboxyvinyl)-alpha-D-glucosamine + NADPH + H(+)
- MurC, UDP-N-acetylmuramate-alanine ligase (COG0773; EC 6.3.2.8): DCC27_RS04625 (WP_110100444.1, 497 aa)
  UDP-N-acetyl-alpha-D-muramate + L-alanine + ATP = UDP-N-acetyl-alpha-D-muramoyl-L-alanine + ADP + phosphate + H(+)
- MurD, UDP-N-acetylmuramoylalanine-D-glutamate ligase (COG0771; EC 6.3.2.9): DCC27_RS04640 (WP_110099323.1, 524 aa)
  UDP-N-acetyl-alpha-D-muramoyl-L-alanine + D-glutamate + ATP = UDP-N-acetyl-alpha-D-muramoyl-L-alanyl-D-glutamate + ADP + phosphate + H(+)
- MurE, UDP-N-acetylmuramyl tripeptide synthase (COG0769; EC 6.3.2.13): DCC27_RS04655 (WP_110100442.1, 598 aa)
  UDP-N-acetyl-alpha-D-muramoyl-L-alanyl-D-glutamate + meso-2,6-diaminopimelate + ATP = UDP-N-acetyl-alpha-D-muramoyl-L-alanyl-gamma-D-glutamyl-meso-2,6-diaminopimelate + ADP + phosphate + H(+)
- MurF, UDP-N-acetylmuramyl pentapeptide synthase (COG0770; EC 6.3.2.10): DCC27_RS04650 (WP_110099322.1, 502 aa)
  UDP-N-acetyl-alpha-D-muramoyl-L-alanyl-gamma-D-glutamyl-L-lysine + D-alanyl-D-alanine + ATP = UDP-N-acetyl-alpha-D-muramoyl-L-alanyl-gamma-D-glutamyl-L-lysyl-D-alanyl-D-alanine + ADP + phosphate + H(+)
- Rfe, UDP-N-acetylmuramyl pentapeptide phosphotransferase/UDP-N-acetylglucosamine-1-phosphate transferase (COG0472; EC 2.7.8.13): DCC27_RS01645 (WP_110110014.1, 394 aa), DCC27_RS04645 (WP_110099367.1, 368 aa)
  UDP-N-acetyl-alpha-D-muramoyl-L-alanyl-gamma-D-glutamyl-L-lysyl-D-alanyl-D-alanine + di-trans,octa-cis-undecaprenyl phosphate = Mur2Ac(oyl-L-Ala-gamma-D-Glu-L-Lys-D-Ala-D-Ala)-di-trans,octa-cis-undecaprenyl diphosphate + UMP
- MurG, UDP-N-acetylglucosamine:LPS N-acetylglucosamine transferase (COG0707; EC 2.4.1.227): DCC27_RS04630 (WP_110100443.1, 384 aa)
  Mur2Ac(oyl-L-Ala-gamma-D-Glu-L-Lys-D-Ala-D-Ala)-di-trans,octa-cis-undecaprenyl diphosphate + UDP-N-acetyl-alpha-D-glucosamine = beta-D-GlcNAc-(1->4)-Mur2Ac(oyl-L-Ala-gamma-D-Glu-L-Lys-D-Ala-D-Ala)-di-trans,octa-cis-undecaprenyl diphosphate + UDP + H(+)
- MurI, Glutamate racemase (COG0796; EC 5.1.1.3): DCC27_RS01760 (WP_110110028.1, 314 aa)
  L-glutamate = D-glutamate
- DdlA, D-alanine-D-alanine ligase (COG1181; EC 6.3.2.4): DCC27_RS02000 (WP_110100333.1, 401 aa), DCC27_RS02035 (WP_110100337.1, 398 aa)
  2 D-alanine + ATP = D-alanyl-D-alanine + ADP + phosphate + H(+)
- Alr, Alanine racemase (COG0787; EC 5.1.1.1): DCC27_RS00540 (WP_110100624.1, 394 aa)
  L-alanine = D-alanine

Pathway or system: Mureine biosynthesis.
